Pathway: Fatty acid elongation - Rhinopithecus roxellana (golden snub-nosed monkey)
KEGG pathway rro00062
Organism: Rhinopithecus roxellana (golden snub-nosed monkey) (Eukaryotes > Animals > Mammals > Primates)
Projected from a reference pathway through KEGG orthologs, so not all of it need apply to this organism.
Class: Metabolism > Lipid metabolism

Fatty acid elongation in mitochondria (module M00085, complete in this genome):
1. Acyl-CoA + Acetyl-CoA => 3-Oxoacyl-CoA. Acyl-CoA + Acetyl-CoA <=> CoA + 3-Oxoacyl-CoA (R00391, EC 2.3.1.16). Catalysed by acetyl-CoA acyltransferase 2: ACAA2 (104656838); acetyl-CoA acyltransferase: HADHB (104677890).
2. 3-Oxoacyl-CoA <=> (3S)-3-Hydroxyacyl-CoA. (3S)-3-Hydroxyacyl-CoA + NAD+ <=> 3-Oxoacyl-CoA + NADH + H+ (R01778, EC 1.1.1.211, 1.1.1.35). Catalysed by 3-hydroxyacyl-CoA dehydrogenase: HADH (104670046); enoyl-CoA hydratase / long-chain 3-hydroxyacyl-CoA dehydrogenase: HADHA (104677892).
3. (3S)-3-Hydroxyacyl-CoA <=> trans-2,3-Dehydroacyl-CoA. (3S)-3-Hydroxyacyl-CoA <=> trans-2,3-Dehydroacyl-CoA + H2O (R02685, EC 4.2.1.17). Catalysed by enoyl-CoA hydratase: ECHS1 (104677652); enoyl-CoA hydratase / long-chain 3-hydroxyacyl-CoA dehydrogenase: HADHA.
4. trans-2,3-Dehydroacyl-CoA => Acyl-CoA. Acyl-CoA + NADP+ <=> trans-2,3-Dehydroacyl-CoA + NADPH + H+ (R07162, EC 1.3.1.38). Catalysed by mitochondrial enoyl-[acyl-carrier protein] reductase / trans-2-enoyl-CoA reductase: MECR (104675685).
5. From the substrate of step 1: Butanoyl-CoA + Acetyl-CoA => 3-Oxohexanoyl-CoA. Acetyl-CoA + Butanoyl-CoA <=> CoA + 3-Oxohexanoyl-CoA (R01177, EC 2.3.1.16). Catalysed by acetyl-CoA acyltransferase 2: ACAA2; acetyl-CoA acyltransferase: HADHB.
6. 3-Oxohexanoyl-CoA <=> (S)-Hydroxyhexanoyl-CoA. (S)-Hydroxyhexanoyl-CoA + NAD+ <=> 3-Oxohexanoyl-CoA + NADH + H+ (R04748, EC 1.1.1.211, 1.1.1.35). Catalysed by 3-hydroxyacyl-CoA dehydrogenase: HADH; enoyl-CoA hydratase / long-chain 3-hydroxyacyl-CoA dehydrogenase: HADHA.
7. (S)-Hydroxyhexanoyl-CoA <=> trans-Hex-2-enoyl-CoA. (S)-Hydroxyhexanoyl-CoA <=> trans-Hex-2-enoyl-CoA + H2O (R04749, EC 4.2.1.17). Catalysed by enoyl-CoA hydratase: ECHS1; enoyl-CoA hydratase / long-chain 3-hydroxyacyl-CoA dehydrogenase: HADHA.
8. trans-Hex-2-enoyl-CoA => Hexanoyl-CoA. trans-Hex-2-enoyl-CoA + NADPH + H+ <=> Hexanoyl-CoA + NADP+ (R06985, EC 1.3.1.38). Catalysed by mitochondrial enoyl-[acyl-carrier protein] reductase / trans-2-enoyl-CoA reductase: MECR.
9. Hexanoyl-CoA + Acetyl-CoA => 3-Oxooctanoyl-CoA. Hexanoyl-CoA + Acetyl-CoA <=> CoA + 3-Oxooctanoyl-CoA (R04747, EC 2.3.1.16). Catalysed by acetyl-CoA acyltransferase 2: ACAA2; acetyl-CoA acyltransferase: HADHB.
10. 3-Oxooctanoyl-CoA <=> (S)-3-Hydroxyoctanoyl-CoA. (S)-3-Hydroxyoctanoyl-CoA + NAD+ <=> 3-Oxooctanoyl-CoA + NADH + H+ (R04745, EC 1.1.1.211, 1.1.1.35). Catalysed by 3-hydroxyacyl-CoA dehydrogenase: HADH; enoyl-CoA hydratase / long-chain 3-hydroxyacyl-CoA dehydrogenase: HADHA.
11. (S)-3-Hydroxyoctanoyl-CoA <=> trans-Oct-2-enoyl-CoA. (S)-3-Hydroxyoctanoyl-CoA <=> trans-Oct-2-enoyl-CoA + H2O (R04746, EC 4.2.1.17). Catalysed by enoyl-CoA hydratase: ECHS1; enoyl-CoA hydratase / long-chain 3-hydroxyacyl-CoA dehydrogenase: HADHA.
12. trans-Oct-2-enoyl-CoA => Octanoyl-CoA. Octanoyl-CoA + NADP+ <=> trans-Oct-2-enoyl-CoA + NADPH + H+ (R03776, EC 1.3.1.38). Catalysed by mitochondrial enoyl-[acyl-carrier protein] reductase / trans-2-enoyl-CoA reductase: MECR.
13. Octanoyl-CoA + Acetyl-CoA => 3-Oxodecanoyl-CoA. Octanoyl-CoA + Acetyl-CoA <=> CoA + 3-Oxodecanoyl-CoA (R03778, EC 2.3.1.16). Catalysed by acetyl-CoA acyltransferase 2: ACAA2; acetyl-CoA acyltransferase: HADHB.
14. 3-Oxodecanoyl-CoA <=> (S)-Hydroxydecanoyl-CoA. (S)-Hydroxydecanoyl-CoA + NAD+ <=> 3-Oxodecanoyl-CoA + NADH + H+ (R04743, EC 1.1.1.211, 1.1.1.35). Catalysed by 3-hydroxyacyl-CoA dehydrogenase: HADH; enoyl-CoA hydratase / long-chain 3-hydroxyacyl-CoA dehydrogenase: HADHA.
15. (S)-Hydroxydecanoyl-CoA <=> trans-Dec-2-enoyl-CoA. (S)-Hydroxydecanoyl-CoA <=> trans-Dec-2-enoyl-CoA + H2O (R04744, EC 4.2.1.17). Catalysed by enoyl-CoA hydratase: ECHS1; enoyl-CoA hydratase / long-chain 3-hydroxyacyl-CoA dehydrogenase: HADHA.
16. trans-Dec-2-enoyl-CoA => Decanoyl-CoA. Decanoyl-CoA + NADP+ <=> trans-Dec-2-enoyl-CoA + NADPH + H+ (R04753, EC 1.3.1.38). Catalysed by mitochondrial enoyl-[acyl-carrier protein] reductase / trans-2-enoyl-CoA reductase: MECR.
17. Decanoyl-CoA + Acetyl-CoA => 3-Oxododecanoyl-CoA. Decanoyl-CoA + Acetyl-CoA <=> CoA + 3-Oxododecanoyl-CoA (R04742, EC 2.3.1.16). Catalysed by acetyl-CoA acyltransferase 2: ACAA2; acetyl-CoA acyltransferase: HADHB.
18. 3-Oxododecanoyl-CoA <=> (S)-3-Hydroxydodecanoyl-CoA. (S)-3-Hydroxydodecanoyl-CoA + NAD+ <=> 3-Oxododecanoyl-CoA + NADH + H+ (R04741, EC 1.1.1.211, 1.1.1.35). Catalysed by 3-hydroxyacyl-CoA dehydrogenase: HADH; enoyl-CoA hydratase / long-chain 3-hydroxyacyl-CoA dehydrogenase: HADHA.
19. (S)-3-Hydroxydodecanoyl-CoA <=> 2-trans-Dodecenoyl-CoA. (S)-3-Hydroxydodecanoyl-CoA <=> 2-trans-Dodecenoyl-CoA + H2O (R04170, EC 4.2.1.17). Catalysed by enoyl-CoA hydratase: ECHS1; enoyl-CoA hydratase / long-chain 3-hydroxyacyl-CoA dehydrogenase: HADHA.
20. 2-trans-Dodecenoyl-CoA => Lauroyl-CoA. Lauroyl-CoA + NADP+ <=> 2-trans-Dodecenoyl-CoA + NADPH + H+ (R03856, EC 1.3.1.38). Catalysed by mitochondrial enoyl-[acyl-carrier protein] reductase / trans-2-enoyl-CoA reductase: MECR.
21. Lauroyl-CoA + Acetyl-CoA => 3-Oxotetradecanoyl-CoA. Lauroyl-CoA + Acetyl-CoA <=> CoA + 3-Oxotetradecanoyl-CoA (R03858, EC 2.3.1.16). Catalysed by acetyl-CoA acyltransferase 2: ACAA2; acetyl-CoA acyltransferase: HADHB.
22. 3-Oxotetradecanoyl-CoA <=> (S)-3-Hydroxytetradecanoyl-CoA. (S)-3-Hydroxytetradecanoyl-CoA + NAD+ <=> 3-Oxotetradecanoyl-CoA + NADH (R04739, EC 1.1.1.211, 1.1.1.35). Catalysed by 3-hydroxyacyl-CoA dehydrogenase: HADH; enoyl-CoA hydratase / long-chain 3-hydroxyacyl-CoA dehydrogenase: HADHA.
23. (S)-3-Hydroxytetradecanoyl-CoA <=> trans-Tetradec-2-enoyl-CoA. (S)-3-Hydroxytetradecanoyl-CoA <=> trans-Tetradec-2-enoyl-CoA + H2O (R04740, EC 4.2.1.17). Catalysed by enoyl-CoA hydratase: ECHS1; enoyl-CoA hydratase / long-chain 3-hydroxyacyl-CoA dehydrogenase: HADHA.
24. trans-Tetradec-2-enoyl-CoA => Tetradecanoyl-CoA. Tetradecanoyl-CoA + NADP+ <=> trans-Tetradec-2-enoyl-CoA + NADPH + H+ (R03989, EC 1.3.1.38). Catalysed by mitochondrial enoyl-[acyl-carrier protein] reductase / trans-2-enoyl-CoA reductase: MECR.
25. Tetradecanoyl-CoA + Acetyl-CoA => 3-Oxopalmitoyl-CoA. Tetradecanoyl-CoA + Acetyl-CoA <=> CoA + 3-Oxopalmitoyl-CoA (R03991, EC 2.3.1.16). Catalysed by acetyl-CoA acyltransferase 2: ACAA2; acetyl-CoA acyltransferase: HADHB.
26. 3-Oxopalmitoyl-CoA <=> (S)-3-Hydroxyhexadecanoyl-CoA. (S)-3-Hydroxyhexadecanoyl-CoA + NAD+ <=> 3-Oxopalmitoyl-CoA + NADH + H+ (R04737, EC 1.1.1.211, 1.1.1.35). Catalysed by 3-hydroxyacyl-CoA dehydrogenase: HADH; enoyl-CoA hydratase / long-chain 3-hydroxyacyl-CoA dehydrogenase: HADHA.
27. (S)-3-Hydroxyhexadecanoyl-CoA <=> trans-Hexadec-2-enoyl-CoA. (S)-3-Hydroxyhexadecanoyl-CoA <=> trans-Hexadec-2-enoyl-CoA + H2O (R04738, EC 4.2.1.17). Catalysed by enoyl-CoA hydratase: ECHS1; enoyl-CoA hydratase / long-chain 3-hydroxyacyl-CoA dehydrogenase: HADHA.
28. trans-Hexadec-2-enoyl-CoA => Palmitoyl-CoA. Palmitoyl-CoA + NADP+ <=> trans-Hexadec-2-enoyl-CoA + NADPH + H+ (R01278, EC 1.3.1.38). Catalysed by mitochondrial enoyl-[acyl-carrier protein] reductase / trans-2-enoyl-CoA reductase: MECR.

Further reactions:
* Palmitoyl-CoA => Hexadecanoic acid. Palmitoyl-CoA + H2O <=> CoA + Hexadecanoic acid (R01274, EC 3.1.2.2, 3.1.2.22). Catalysed by acyl-coenzyme A thioesterase 1/2/4: 104662094, ACOT2 (104677548), ACOT4 (104677549); palmitoyl-protein thioesterase: PPT1 (104654886), PPT2 (104674001); acyl-coenzyme A thioesterase 7: ACOT7 (104657575), 104679127.
* Malonyl-CoA + Very-long-chain acyl-CoA => Very-long-chain 3-oxoacyl-CoA. Very-long-chain acyl-CoA + Malonyl-CoA <=> Very-long-chain 3-oxoacyl-CoA + CO2 + CoA (R10825, EC 2.3.1.199). Catalysed by elongation of very long chain fatty acids protein 6: ELOVL6 (104682423); elongation of very long chain fatty acids protein 2: ELOVL2 (104657375); elongation of very long chain fatty acids protein 5: ELOVL5 (104662849); elongation of very long chain fatty acids protein 1: ELOVL1 (104669029); elongation of very long chain fatty acids protein 3: ELOVL3 (104656512); elongation of very long chain fatty acids protein 4: ELOVL4 (104682056); elongation of very long chain fatty acids protein 7: ELOVL7 (104681641).
* Very-long-chain 3-oxoacyl-CoA => Very-long-chain (3R)-3-hydroxyacyl-CoA. Very-long-chain (3R)-3-hydroxyacyl-CoA + NADP+ <=> Very-long-chain 3-oxoacyl-CoA + NADPH + H+ (R10826, EC 1.1.1.330). Catalysed by 17beta-estradiol 17-dehydrogenase / very-long-chain 3-oxoacyl-CoA reductase: HSD17B12 (104673891).
* Very-long-chain (3R)-3-hydroxyacyl-CoA => Very-long-chain trans-2,3-dehydroacyl-CoA. Very-long-chain (3R)-3-hydroxyacyl-CoA <=> Very-long-chain trans-2,3-dehydroacyl-CoA + H2O (R10827, EC 4.2.1.134). Catalysed by very-long-chain (3R)-3-hydroxyacyl-CoA dehydratase: HACD1 (104655329), HACD2 (104655408), HACD3 (104655951), HACD4 (104670296).
* Very-long-chain trans-2,3-dehydroacyl-CoA => Long-chain acyl-CoA. Very-long-chain acyl-CoA + NADP+ <=> Very-long-chain trans-2,3-dehydroacyl-CoA + NADPH + H+ (R10828, EC 1.3.1.93). Catalysed by very-long-chain enoyl-CoA reductase: TECR (104661039).
* Long-chain acyl-CoA => Long-chain fatty acid. Long-chain acyl-CoA + H2O <=> Long-chain fatty acid + CoA (R09450, EC 3.1.2.2). Catalysed by acyl-coenzyme A thioesterase 1/2/4: 104662094, ACOT2, ACOT4; acyl-coenzyme A thioesterase THEM4: THEM4 (104681026); acyl-coenzyme A thioesterase 7: ACOT7, 104679127; acyl-coenzyme A thioesterase THEM5: THEM5 (104681027); acyl-coenzyme A thioesterase MBLAC2: MBLAC2 (104681631).

Modules complete in this genome:
* Fatty acid elongation in endoplasmic reticulum (M00415)
* Fatty acid elongation in mitochondria (M00085)
